Organism: Mus musculus (translated from human by orthology)

Regulation collected from pathway and interaction resources:
Binding partners, no direction known: Gorasp2 [HuRI, IntAct; PMID 25416956, 31515488, 32296183]

Target: Dusp21
Identifier: Q9D9D8
Protein name: Dual specificity phosphatase 21